# Glucagon signaling pathway - Macaca fascicularis (crab-eating macaque)
KEGG pathway mcf04922
Organism: Macaca fascicularis (crab-eating macaque) (Eukaryotes > Animals > Mammals > Primates)
Genes are placed on KEGG's reference pathway by orthology. The organism may not use every step.
Class: Organismal Systems > Endocrine system

Glucagon is conventionally regarded as a counterregulatory hormone for insulin and plays a critical anti-hypoglycemic role by maintaining glucose homeostasis in both animals and humans. To increase blood glucose, glucagon promotes hepatic glucose output by increasing glycogenolysis and gluconeogenesis and by decreasing glycogenesis and glycolysis in a concerted fashion via multiple mechanisms. Glucagon also stimulates hepatic mitochondrial beta-oxidation to supply energy for glucose production. Glucagon performs its main effect via activation of adenylate cyclase. The adenylate-cyclase-derived cAMP activates protein kinase A (PKA), which then phosphorylates downstream targets, such as cAMP response element binding protein (CREB) and the bifunctional enzyme 6-phosphofructo-2-kinase/ fructose-2,6-bisphosphatase (one of the isoforms being PFK/FBPase 1, encoded by PFKFB1).

[Interactions and regulation (reference wiring, genes placed by orthology)]
* AKT2/AKT1/AKT3 activates PDE3B.
* PDE3B inhibits 3',5'-Cyclic AMP.
* 3',5'-Cyclic AMP activates PRKACB/PRKACG/PRKACA.
* PRKACB/PRKACG/PRKACA activates CREB1 group (CREB1, ATF2, ATF4, CREB3L4, CREB3L3, CREB3, CREB3L1, CREB3L2, CREB5), ITPR1/ITPR2/ITPR3, PFKFB1 and the complex of PHKA2 group (PHKA2, PHKA1, PHKB, PHKG1, PHKG2) + CALM2 group (CALM2, CALM3, CALML3, CALML6, CALML4, CALM1, CALML5, 102144138 [CALM], 135970143 [CALM]) by phosphorylation.
* PRKACB/PRKACG/PRKACA inhibits SIK2, GYS1/GYS2 and PKM/102144419 [PK] by phosphorylation.
* PRKACB/PRKACG/PRKACA indirectly activates PPP4R3A group (PPP4R3A, PPP4R3C, PPP4R3B, PPP4C) and PRKAA2 group (PRKAA2, PRKAA1, PRKAB2, PRKAB1, PRKAG1, PRKAG2, PRKAG3).
* CREB1 group changes state to CREB1 group.
* PPP4R3A group inhibits CRTC2 by dephosphorylation.
* CRTC2 changes state to CRTC2.
* SIK2 inhibits CRTC2 by phosphorylation.
* PRKAA2 group inhibits ACACA/ACACB by phosphorylation.
* The complex of PHKA2 group + CALM2 group activates PYGB/PYGM/PYGL by phosphorylation.
* The complex of CREB1 group + CRTC2 + EP300/CREBBP induces expression of PPARGC1A, SIK1, G6PC2/G6PC3/G6PC1, PCK1/PCK2 and CPT1A/CPT1B/CPT1C.
* PPARGC1A changes state to PPARGC1A.
* SIK1 inhibits CRTC2 by phosphorylation.
* GCG activates GCGR.
* GCGR activates GNAS/107126444 [GNAS] and GNAQ.
* GNAQ activates PLCB4 group (PLCB4, PLCB3, PLCB2, PLCB1).
* PLCB4 group activates D-myo-Inositol 1,4,5-trisphosphate.
* D-myo-Inositol 1,4,5-trisphosphate activates ITPR1/ITPR2/ITPR3.
* GNAS/107126444 [GNAS] activates ADCY2.
* ADCY2 activates 3',5'-Cyclic AMP.
* Calcium cation activates CAMK2G group (CAMK2G, CAMK2D, CAMK2B, CAMK2A) and PPP3CB group (PPP3CB, PPP3CC, PPP3CA, PPP3R2, PPP3R1).
* PPP3CB group activates CRTC2 by dephosphorylation.
* CAMK2G group indirectly activates FOXO1/102139030 [FOXO1] by phosphorylation.
* FOXO1/102139030 [FOXO1] changes state to FOXO1/102139030 [FOXO1].
* The complex of PPARGC1A + PPARA induces expression of G6PC2/G6PC3/G6PC1, PCK1/PCK2 and CPT1A/CPT1B/CPT1C.
* The complex of PPARGC1A + FOXO1/102139030 [FOXO1] induces expression of G6PC2/G6PC3/G6PC1, PCK1/PCK2 and CPT1A/CPT1B/CPT1C.
* Malonyl-CoA inhibits CPT1A/CPT1B/CPT1C.
* PRMT1 activates FOXO1/102139030 [FOXO1].
* beta-D-Fructose 2,6-bisphosphate activates PFKP group (PFKP, PFKL, PFKM, 102140005 [pfkA]).
* beta-D-Fructose 2,6-bisphosphate inhibits FBP1/FBP2.

[Genes]
* LDHA (101867330): LOW QUALITY PROTEIN: L-lactate dehydrogenase A chain-like [K00016; EC 1.1.1.27]
* LDHC (101925242): L-lactate dehydrogenase C chain isoform X3 [K00016; EC 1.1.1.27]
* LDHB (101925612): L-lactate dehydrogenase B chain isoform X1 [K00016; EC 1.1.1.27]
* LDHAL6B (101926834): L-lactate dehydrogenase A-like 6B [K00016; EC 1.1.1.27]
* 102117828: L-lactate dehydrogenase B chain [K00016; EC 1.1.1.27]
* 102118498: L-lactate dehydrogenase A chain [K00016; EC 1.1.1.27]
* 102119787: L-lactate dehydrogenase B chain [K00016; EC 1.1.1.27]
* 102123018: L-lactate dehydrogenase B chain-like [K00016; EC 1.1.1.27]
* 102126940: L-lactate dehydrogenase B chain-like [K00016; EC 1.1.1.27]
* LDHAL6A (102134594): L-lactate dehydrogenase A-like 6A isoform X2 [K00016; EC 1.1.1.27]
* 102122039: LOW QUALITY PROTEIN: pyruvate dehydrogenase E1 component subunit alpha, somatic form, mitochondrial-like [K00161; EC 1.2.4.1]
* PDHA1 (102125852): pyruvate dehydrogenase E1 component subunit alpha, somatic form, mitochondrial [K00161; EC 1.2.4.1]
* PDHA2 (102140136): pyruvate dehydrogenase E1 component subunit alpha, testis-specific form, mitochondrial isoform X1 [K00161; EC 1.2.4.1]
* PDHB (102140991): pyruvate dehydrogenase E1 component subunit beta, mitochondrial isoform X1 [K00162; EC 1.2.4.1]
* PYGB (102131984): glycogen phosphorylase, brain form [K00688; EC 2.4.1.1]
* PYGM (102138647): glycogen phosphorylase, muscle form [K00688; EC 2.4.1.1]
* PYGL (102144832): glycogen phosphorylase, liver form [K00688; EC 2.4.1.1]
* GYS1 (102134439): glycogen [starch] synthase, muscle isoform X1 [K00693; EC 2.4.1.11]
* GYS2 (102145637): glycogen [starch] synthase, liver isoform X2 [K00693; EC 2.4.1.11]
* PFKP (102125557): ATP-dependent 6-phosphofructokinase, platelet type isoform X5 [K00850; EC 2.7.1.11]
* PFKL (102130836): ATP-dependent 6-phosphofructokinase, liver type isoform X1 [K00850; EC 2.7.1.11]
* PFKM (102137352): ATP-dependent 6-phosphofructokinase, muscle type isoform X1 [K00850; EC 2.7.1.11]
* 102140005: ATP-dependent 6-phosphofructokinase, platelet type-like isoform X1 [K00850; EC 2.7.1.11]
* PHKG1 (102125953): phosphorylase B kinase gamma catalytic chain, skeletal muscle/heart isoform isoform X5 [K00871; EC 2.7.11.19]
* PHKG2 (102128006): phosphorylase B kinase gamma catalytic chain, liver/testis isoform isoform X1 [K00871; EC 2.7.11.19]
* PKM (101865678): pyruvate kinase PKM isoform X3 [K00873; EC 2.7.1.40]
* 102144419: LOW QUALITY PROTEIN: pyruvate kinase PKM [K00873; EC 2.7.1.40]
* G6PC2 (102133548): glucose-6-phosphatase 2 isoform X1 [K01084; EC 3.1.3.9]
* G6PC3 (102139699): glucose-6-phosphatase 3 isoform X1 [K01084; EC 3.1.3.9]
* G6PC1 (102144494): glucose-6-phosphatase catalytic subunit 1 isoform X1 [K01084; EC 3.1.3.9]
* PCK1 (102134909): phosphoenolpyruvate carboxykinase, cytosolic [GTP] isoform X1 [K01596; EC 4.1.1.32]
* PCK2 (102135856): phosphoenolpyruvate carboxykinase [GTP], mitochondrial isoform X1 [K01596; EC 4.1.1.32]
* PGAM1 (101866609): phosphoglycerate mutase 1 [K01834; EC 5.4.2.11]
* PGAM2 (102123026): phosphoglycerate mutase 2 [K01834; EC 5.4.2.11]
* 102123383: phosphoglycerate mutase 1-like [K01834; EC 5.4.2.11]
* 102124145: phosphoglycerate mutase 1-like [K01834; EC 5.4.2.11]
* 102131932: phosphoglycerate mutase 1-like [K01834; EC 5.4.2.11]
* 102134461: phosphoglycerate mutase 1-like [K01834; EC 5.4.2.11]
* 141409705: phosphoglycerate mutase 1-like [K01834; EC 5.4.2.11]
* ACACB (102116004): acetyl-CoA carboxylase 2 isoform X1 [K01946; EC 6.4.1.2, 6.3.4.14, 2.1.3.15]
* CALM2 (101865168): calmodulin-2 isoform X2 [K02183]
* CALM3 (101866377): calmodulin-3 [K02183]
* CALML3 (102114795): calmodulin-like protein 3 [K02183]
* CALML6 (102119159): calmodulin-like protein 6 isoform X1 [K02183]
* CALML4 (102122343): LOW QUALITY PROTEIN: calmodulin-like protein 4 [K02183]
* CALM1 (102131162): calmodulin-1 [K02183]
* 102144138: calmodulin-1 [K02183]
* CALML5 (102146976): calmodulin-like protein 5 [K02183]
* 135970143: calmodulin [K02183]
* FBP1 (102141498): fructose-1,6-bisphosphatase 1 isoform X1 [K03841; EC 3.1.3.11]
* FBP2 (102142152): fructose-1,6-bisphosphatase isozyme 2 [K03841; EC 3.1.3.11]
* PRKACB (101926461): cAMP-dependent protein kinase catalytic subunit beta isoform X3 [K04345; EC 2.7.11.11]
* PRKACG (102117414): cAMP-dependent protein kinase catalytic subunit gamma [K04345; EC 2.7.11.11]
* PRKACA (102142443): cAMP-dependent protein kinase catalytic subunit alpha [K04345; EC 2.7.11.11]
* PPP3CB (101866070): serine/threonine-protein phosphatase 2B catalytic subunit beta isoform isoform X1 [K04348; EC 3.1.3.16]
* PPP3CC (101926738): serine/threonine-protein phosphatase 2B catalytic subunit gamma isoform isoform X1 [K04348; EC 3.1.3.16]
* PPP3CA (102134477): protein phosphatase 3 catalytic subunit alpha isoform X1 [K04348; EC 3.1.3.16]
* ATF4 (102117938): cyclic AMP-dependent transcription factor ATF-4 [K04374]
* ATF2 (101925838): cyclic AMP-dependent transcription factor ATF-2 isoform X1 [K04450]
* AKT2 (102132744): RAC-beta serine/threonine-protein kinase isoform X1 [K04456; EC 2.7.11.1]
* AKT1 (102142406): RAC-alpha serine/threonine-protein kinase [K04456; EC 2.7.11.1]
* AKT3 (102144461): RAC-gamma serine/threonine-protein kinase isoform X4 [K04456; EC 2.7.11.1]
* EP300 (102131731): histone acetyltransferase p300 isoform X2 [K04498; EC 2.3.1.48]
* CREBBP (102135037): CREB-binding protein isoform X2 [K04498; EC 2.3.1.48]
* CAMK2G (101865637): calcium/calmodulin-dependent protein kinase type II subunit gamma isoform X1 [K04515; EC 2.7.11.17]
* CAMK2D (101866326): calcium/calmodulin-dependent protein kinase type II subunit delta isoform X1 [K04515; EC 2.7.11.17]
* CAMK2B (101926613): calcium/calmodulin-dependent protein kinase type II subunit beta isoform X1 [K04515; EC 2.7.11.17]
* CAMK2A (102126681): calcium/calmodulin-dependent protein kinase type II subunit alpha isoform X1 [K04515; EC 2.7.11.17]
* GCGR (102133101): glucagon receptor isoform X1 [K04583]
* GNAS (102145630): guanine nucleotide-binding protein G(s) subunit alpha isoform X15 [K04632]
* 107126444: neuroendocrine secretory protein 55 [K04632]
* GNAQ (102130397): guanine nucleotide-binding protein G(q) subunit alpha isoform X1 [K04634]
* ITPR1 (101865389): inositol 1,4,5-trisphosphate-gated calcium channel ITPR1 isoform X2 [K04958]
* ITPR2 (102115744): inositol 1,4,5-trisphosphate-gated calcium channel ITPR2 isoform X1 [K04959]
* ITPR3 (102116003): inositol 1,4,5-trisphosphate-gated calcium channel ITPR3 isoform X1 [K04960]
* GCG (102134567): pro-glucagon [K05259]
* PLCB4 (101925220): 1-phosphatidylinositol 4,5-bisphosphate phosphodiesterase beta-4 isoform X2 [K05858; EC 3.1.4.11]
* PLCB3 (102123165): 1-phosphatidylinositol 4,5-bisphosphate phosphodiesterase beta-3 [K05858; EC 3.1.4.11]
* PLCB2 (102136896): 1-phosphatidylinositol 4,5-bisphosphate phosphodiesterase beta-2 isoform X1 [K05858; EC 3.1.4.11]
* PLCB1 (102140615): 1-phosphatidylinositol 4,5-bisphosphate phosphodiesterase beta-1 isoform X1 [K05858; EC 3.1.4.11]
* CREB1 (102141699): cyclic AMP-responsive element-binding protein 1 isoform X2 [K05870]
* PPP3R2 (101866439): calcineurin subunit B type 2 [K06268]
* PPP3R1 (102137250): calcineurin subunit B type 1 isoform X1 [K06268]
* PHKA2 (102118205): phosphorylase B kinase regulatory subunit alpha, liver isoform isoform X1 [K07190]
* PHKA1 (102133148): phosphorylase B kinase regulatory subunit alpha, skeletal muscle isoform isoform X1 [K07190]
* PHKB (102138981): phosphorylase B kinase regulatory subunit beta isoform X1 [K07190]
* PRKAA2 (102143726): 5'-AMP-activated protein kinase catalytic subunit alpha-2 isoform X1 [K07198; EC 2.7.11.31]
* PRKAA1 (102144683): 5'-AMP-activated protein kinase catalytic subunit alpha-1 isoform X1 [K07198; EC 2.7.11.31]
* PRKAB2 (101925338): 5'-AMP-activated protein kinase subunit beta-2 isoform X1 [K07199]
* PRKAB1 (102133927): 5'-AMP-activated protein kinase subunit beta-1 isoform X1 [K07199]
* PRKAG1 (101865279): 5'-AMP-activated protein kinase subunit gamma-1 isoform X1 [K07200]
* PRKAG2 (102128414): 5'-AMP-activated protein kinase subunit gamma-2 isoform X1 [K07200]
* PRKAG3 (102130217): 5'-AMP-activated protein kinase subunit gamma-3 isoform X6 [K07200]
* FOXO1 (102116712): forkhead box protein O1 isoform X1 [K07201]
* 102139030: LOW QUALITY PROTEIN: forkhead box protein O1-like [K07201]
* PPARGC1A (102125865): peroxisome proliferator-activated receptor gamma coactivator 1-alpha isoform X3 [K07202]
* PPARA (102133372): peroxisome proliferator-activated receptor alpha isoform X2 [K07294]
* SLC2A1 (102144217): solute carrier family 2, facilitated glucose transporter member 1 [K07299]
* SLC2A2 (102130700): solute carrier family 2, facilitated glucose transporter member 2 isoform X1 [K07593]
* ADCY2 (102130114): adenylate cyclase type 2 [K08042; EC 4.6.1.1]
* CPT1A (101926183): carnitine O-palmitoyltransferase 1, liver isoform [K08765; EC 2.3.1.21]
* CREB5 (102123367): cyclic AMP-responsive element-binding protein 5 isoform X1 [K09047]
* CREB3L4 (102134095): cyclic AMP-responsive element-binding protein 3-like protein 4 isoform X2 [K09048]
* CREB3L3 (102136437): cyclic AMP-responsive element-binding protein 3-like protein 3 isoform X1 [K09048]
* CREB3 (102139679): cyclic AMP-responsive element-binding protein 3 [K09048]
* CREB3L1 (102142378): cyclic AMP-responsive element-binding protein 3-like protein 1 [K09048]
* CREB3L2 (102146405): cyclic AMP-responsive element-binding protein 3-like protein 2 isoform X1 [K09048]
* ACACA (102138812): acetyl-CoA carboxylase 1 isoform X1 [K11262; EC 6.4.1.2, 6.3.4.14, 2.1.3.15]
* SIRT1 (102134009): NAD-dependent protein deacetylase sirtuin-1 isoform X1 [K11411; EC 2.3.1.286]
* PRMT1 (101926598): protein arginine N-methyltransferase 1 isoform X1 [K11434; EC 2.1.1.319]
* GCK (102127599): hexokinase-4 isoform X2 [K12407; EC 2.7.1.2]
* PDE3B (102139399): cGMP-inhibited 3',5'-cyclic phosphodiesterase 3B isoform X1 [K13296; EC 3.1.4.17]
* PPP4C (102138118): serine/threonine-protein phosphatase 4 catalytic subunit isoform X1 [K15423; EC 3.1.3.16]
* SIK2 (102125528): serine/threonine-protein kinase SIK2 isoform X2 [K16311; EC 2.7.11.1]
* CRTC2 (102137277): CREB-regulated transcription coactivator 2 isoform X1 [K16333]
* PPP4R3A (101864822): protein phosphatase 4 regulatory subunit 3 [K17491]
* PPP4R3C (102127386): protein phosphatase 4 regulatory subunit 3 [K17491]
* PPP4R3B (102132417): protein phosphatase 4 regulatory subunit 3 [K17491]
* SIK1 (102144132): serine/threonine-protein kinase SIK1 isoform X1 [K19008; EC 2.7.11.1]
* PFKFB1 (102139243): 6-phosphofructo-2-kinase/fructose-2,6-bisphosphatase 1 isoform X1 [K19028; EC 2.7.1.105, 3.1.3.46]
* CPT1B (101866032): carnitine O-palmitoyltransferase 1, muscle isoform isoform X1 [K19523; EC 2.3.1.21]
* CPT1C (102134440): palmitoyl thioesterase CPT1C isoform X2 [K19524; EC 2.3.1.21]
